Longevity regulating pathway - multiple species - Chiloscyllium plagiosum (whitespotted bambooshark)
KEGG pathway cpla04213
Organism: Chiloscyllium plagiosum (whitespotted bambooshark) (Eukaryotes > Animals > other Vertebrates > Cartilaginous fishes)
The steps and any description are KEGG's general ones. This genome's genes are matched to them by orthology.
Class: Organismal Systems > Aging

Interactions and regulation (reference wiring, genes placed by orthology):
* Key: -> activation, -| inhibition, => induced expression, =| repressed expression, --- binding, -+- dissociation, ..> indirect effect, -/- lost interaction, ... state change.
* 122558059 [INS] -> 122565433 [INSR]
* 122565433 [INSR] -> irs1/122547493 [IRS1]/122550450 [IRS2]
* irs1/122547493 [IRS1]/122550450 [IRS2] -> pik3cd group (pik3cd, pik3cb, pik3r1, 122544358 [PIK3CA_B_D])
* pik3cd group -> Phosphatidylinositol-3,4,5-trisphosphate
* Phosphatidylinositol-3,4,5-trisphosphate -> akt1/122542840 [AKT]/122552657 [AKT]
* akt1/122542840 [AKT]/122552657 [AKT] -> adcy2b group (adcy2b, adcy3a, adcy5, adcy7, adcy8, adcy9a, 122549912 [ADCY1], 122553148 [ADCY8])
* akt1/122542840 [AKT]/122552657 [AKT] -| foxo1a/foxo3b (phosphorylation)
* akt1/122542840 [AKT]/122552657 [AKT] -> mtor/rptor/akt1s1 (phosphorylation)
* akt1/122542840 [AKT]/122552657 [AKT] -> prkaa2/prkaa1/122554443 [PRKAB] (indirect effect)
* adcy2b group -> 3',5'-Cyclic AMP
* 3',5'-Cyclic AMP -> 122552173 [PKA]/122554117 [PKA]
* 122552173 [PKA]/122554117 [PKA] -| foxo1a/foxo3b (phosphorylation)
* foxo1a/foxo3b => sod2; cat; atg5
* prkaa2/prkaa1/122554443 [PRKAB] -| mtor/rptor/akt1s1
* mtor/rptor/akt1s1 -> rps6kb1a (phosphorylation)
* igf1 -> igf1ra
* igf1ra -> nras group (nras, 122557741 [HRAS], 122542641 [KRAS], 122561572 [KRAS])
* nras group -> pik3cd group
* igf1/122558059 [INS] -> igf1ra
* igf1ra -> irs1/122547493 [IRS1]; pik3cd group
* irs1/122547493 [IRS1] -> pik3cd group
* akt1/122542840 [AKT]/122552657 [AKT] -| foxo3b (phosphorylation)
* akt1/122542840 [AKT]/122552657 [AKT] -> mtor/rptor (phosphorylation)
* foxo3b => sod2 group (sod2, sod1, 122555060 [SOD1], 122555061 [SOD1], 122555544 [SOD1], 122555545 [SOD1]); cryabb group (cryabb, 122540664 [HSPA1_6_8], 122540665 [HSPA1_6_8], 122541506 [HSPA1_6_8], 122541507 [HSPA1_6_8], 122541569 [HSPA1_6_8], 122563583 [HSPA1_6_8])
* mtor/rptor -> rps6kb1a (phosphorylation)
* mtor/rptor -| eif4ebp2
* eif4ebp2 => sod2 group; cryabb group
* sirt1 -> foxo1a/foxo3b
* prkaa2/prkaa1/122554443 [PRKAB] -| mtor/rptor
* hdac1/122545806 [HDAC1_2] -| sirt1 (indirect effect)
* 122565433 [INSR] -> irs1/122547493 [IRS1]; pik3cd/pik3cb/122544358 [PIK3CA_B_D]
* irs1/122547493 [IRS1] -> pik3cd/pik3cb/122544358 [PIK3CA_B_D]
* pik3cd/pik3cb/122544358 [PIK3CA_B_D] -> Phosphatidylinositol-3,4,5-trisphosphate
* rps6kb1a -| foxa2/122547612 [FOXA2]
* foxa2/122547612 [FOXA2] => sod2; cat
* foxo3b => sod2; cat
* sirt1 -> foxo3b

Genes:
* pik3cd (122540433): phosphatidylinositol 4,5-bisphosphate 3-kinase catalytic subunit delta isoform [K00922; EC 2.7.1.153]
* 122544358: phosphatidylinositol 4,5-bisphosphate 3-kinase catalytic subunit alpha isoform isoform X1 [K00922; EC 2.7.1.153]
* pik3cb (122555841): phosphatidylinositol 4,5-bisphosphate 3-kinase catalytic subunit beta isoform [K00922; EC 2.7.1.153]
* pik3r1 (122558110): phosphatidylinositol 3-kinase regulatory subunit alpha isoform X1 [K02649]
* 122557741: GTPase HRas [K02833]
* 122540664: heat shock cognate 71 kDa protein isoform X1 [K03283]
* 122540665: heat shock cognate 71 kDa protein-like [K03283]
* 122541506: heat shock cognate 71 kDa protein-like [K03283]
* 122541507: heat shock 70 kDa protein 1A-like [K03283]
* 122541569: heat shock 70 kDa protein-like [K03283]
* 122563583: heat shock cognate 71 kDa protein-like [K03283]
* clpb (122548328): caseinolytic peptidase B protein homolog [K03695]
* cat (122557959): catalase [K03781; EC 1.11.1.6]
* 122552173: cAMP-dependent protein kinase catalytic subunit alpha-like isoform X1 [K04345; EC 2.7.11.11]
* 122554117: cAMP-dependent protein kinase catalytic subunit beta isoform X1 [K04345; EC 2.7.11.11]
* 122542840: RAC-beta serine/threonine-protein kinase [K04456; EC 2.7.11.1]
* 122552657: RAC-gamma serine/threonine-protein kinase isoform X1 [K04456; EC 2.7.11.1]
* akt1 (122553568): RAC-alpha serine/threonine-protein kinase isoform X1 [K04456; EC 2.7.11.1]
* 122558059: insulin [K04526]
* 122565433: insulin receptor-like isoform X1 [K04527; EC 2.7.10.1]
* sod2 (122552931): superoxide dismutase [Mn], mitochondrial [K04564; EC 1.15.1.1]
* sod1 (122555059): superoxide dismutase [Cu-Zn] [K04565; EC 1.15.1.1]
* 122555060: superoxide dismutase [Cu-Zn]-like [K04565; EC 1.15.1.1]
* 122555061: superoxide dismutase [Cu-Zn]-like isoform X1 [K04565; EC 1.15.1.1]
* 122555544: superoxide dismutase [Cu-Zn]-like isoform X1 [K04565; EC 1.15.1.1]
* 122555545: superoxide dismutase [Cu-Zn]-like [K04565; EC 1.15.1.1]
* rps6kb1a (122563900): ribosomal protein S6 kinase beta-1 isoform X1 [K04688; EC 2.7.11.1]
* igf1ra (122542552): insulin-like growth factor 1a receptor isoform X1 [K05087; EC 2.7.10.1]
* igf1 (122559407): insulin-like growth factor I isoform X1 [K05459]
* 122545806: histone deacetylase 2 isoform X1 [K06067; EC 3.5.1.98]
* hdac1 (122563452): histone deacetylase 1 [K06067; EC 3.5.1.98]
* 122550450: insulin receptor substrate 2-like [K07187]
* prkaa2 (122554386): 5'-AMP-activated protein kinase catalytic subunit alpha-2 [K07198; EC 2.7.11.31]
* prkaa1 (122556377): 5'-AMP-activated protein kinase catalytic subunit alpha-1 [K07198; EC 2.7.11.31]
* 122554443: 5'-AMP-activated protein kinase subunit beta-2-like [K07199]
* foxo1a (122550824): forkhead box protein O1-A [K07201]
* mtor (122540208): serine/threonine-protein kinase mTOR isoform X1 [K07203; EC 2.7.11.1]
* rptor (122562353): regulatory-associated protein of mTOR [K07204]
* 122542641: GTPase HRas-like [K07827]
* 122561572: GTPase KRas isoform X1 [K07827]
* nras (122563298): GTPase NRas [K07828]
* 122547612: forkhead box protein A2-like [K08035]
* foxa2 (122553070): forkhead box protein A2 [K08035]
* 122549912: adenylate cyclase type 1-like isoform X1 [K08041; EC 4.6.1.1]
* adcy2b (122549721): adenylate cyclase type 2-like [K08042; EC 4.6.1.1]
* adcy3a (122552536): adenylate cyclase type 3 [K08043; EC 4.6.1.1]
* adcy5 (122551792): adenylate cyclase type 5 [K08045; EC 4.6.1.1]
* adcy7 (122558411): adenylate cyclase type 7 isoform X1 [K08047; EC 4.6.1.1]
* adcy8 (122549061): adenylate cyclase type 8 isoform X1 [K08048; EC 4.6.1.1]
* 122553148: adenylate cyclase type 8-like [K08048; EC 4.6.1.1]
* adcy9a (122560628): adenylate cyclase type 9 isoform X1 [K08049; EC 4.6.1.1]
* atg5 (122548417): autophagy protein 5 isoform X1 [K08339]
* foxo3b (122548433): forkhead box protein O3B [K09408]
* cryabb (122540652): crystallin, alpha B, b [K09542]
* sirt1 (122561006): NAD-dependent protein deacetylase sirtuin-1 [K11411; EC 2.3.1.286]
* 122547493: insulin receptor substrate 1 [K16172]
* irs1 (122556246): insulin receptor substrate 1 [K16172]
* akt1s1 (122542135): proline-rich AKT1 substrate 1 [K16184]
* eif4ebp2 (122541787): eukaryotic translation initiation factor 4E binding protein 2 [K18644]
